Organism: Arboricoccus pini. Proteins placed by automatic annotation (unreviewed entries).

Member: carnitine 3-dehydrogenase (EC 1.1.1.108). Genes: SAMN07250955_11173 (A0A212RNI3)
  carnitine + NAD(+) = 3-dehydrocarnitine + NADH + H(+) [RHEA:19265]

Pathway: carnitine metabolism (amine and polyamine metabolism) in Arboricoccus pini.
